Glutathione biosynthesis in Rissa tridactyla

Class: Sulfur metabolism. Proteins placed by automatic annotation (unreviewed entries).

Sub-pathway: glutathione from L-cysteine and L-glutamate
Step 1 of 2: glutamate--cysteine ligase (EC 6.3.2.2). Genes: Gclc (RISTRI_R02373, A0A7L3SIB6)
  L-cysteine + L-glutamate + ATP = gamma-L-glutamyl-L-cysteine + ADP + phosphate + H(+) [RHEA:13285]
Step 2 of 2: glutathione synthase (EC 6.3.2.3). Genes: Gss (RISTRI_R13425, A0A7L3SMN2)
  gamma-L-glutamyl-L-cysteine + glycine + ATP = glutathione + ADP + phosphate + H(+) [RHEA:13557]
  gamma-L-glutamyl-(2S)-2-aminobutanoate + glycine + ATP = ophthalmate + ADP + phosphate + H(+) [RHEA:72075]

Not placed at a step:
Other members. Genes: Gclm (RISTRI_R02933, A0A7L3SVI4)
